L-valine biosynthesis in Rhodotorula diobovata

Class: Amino-acid biosynthesis. Proteins placed by automatic annotation (unreviewed entries).

Sub-pathway: L-valine from pyruvate
Step 1 of 4: acetolactate synthase (EC 2.2.1.6). Genes: DMC30DRAFT_394183 (A0A5C5FY47)
  2 pyruvate + H(+) = (2S)-2-acetolactate + CO2 [RHEA:25249]
Step 2 of 4: ketol-acid reductoisomerase (NADP(+)) (EC 1.1.1.86); ketol-acid reductoisomerase [NAD(P)(+)] (EC 1.1.1.383). Genes: DMC30DRAFT_422447 (A0A5C5FQI0)
  (2R)-2,3-dihydroxy-3-methylbutanoate + NADP(+) = (2S)-2-acetolactate + NADPH + H(+) [RHEA:22068]
  (2R,3R)-2,3-dihydroxy-3-methylpentanoate + NADP(+) = (S)-2-ethyl-2-hydroxy-3-oxobutanoate + NADPH + H(+) [RHEA:13493]
Step 3 of 4: dihydroxy-acid dehydratase (EC 4.2.1.9). Genes: DMC30DRAFT_419331 (A0A5C5FQ43)
  (2R,3R)-2,3-dihydroxy-3-methylpentanoate = (S)-3-methyl-2-oxopentanoate + H2O [RHEA:27694]
  (2R)-2,3-dihydroxy-3-methylbutanoate = 3-methyl-2-oxobutanoate + H2O [RHEA:24809]

Not placed at a step:
Other members. Genes: DMC30DRAFT_373305 (A0A5C5G542)
